Pathway: Glycolysis / Gluconeogenesis - Bifidobacterium subtile
KEGG pathway bsue00010
Organism: Bifidobacterium subtile (Prokaryotes > Bacteria > Actinomycetota > Bifidobacterium)
The steps and any description are KEGG's general ones. This genome's genes are matched to them by orthology.
Class: Metabolism > Carbohydrate metabolism

Glycolysis is the process of converting glucose into pyruvate and generating small amounts of ATP (energy) and NADH (reducing power). It is a central pathway that produces important precursor metabolites: six-carbon compounds of glucose-6P and fructose-6P and three-carbon compounds of glycerone-P, glyceraldehyde-3P, glycerate-3P, phosphoenolpyruvate, and pyruvate. Acetyl-CoA, another important precursor metabolite, is produced by oxidative decarboxylation of pyruvate. When the enzyme genes of this pathway are examined in completely sequenced genomes, the reaction steps of three-carbon compounds from glycerone-P to pyruvate form a conserved core module, which is found in almost all organisms and which sometimes contains operon structures in bacterial genomes. Gluconeogenesis is a synthesis pathway of glucose from noncarbohydrate precursors. It is essentially a reversal of glycolysis with minor variations of alternative paths.

Glycolysis, core module involving three-carbon compounds (module M00002, complete in this genome)
(1) Glycerone phosphate <=> D-Glyceraldehyde 3-phosphate. D-Glyceraldehyde 3-phosphate <=> Glycerone phosphate (R01015, EC 5.3.1.1). Catalysed by triosephosphate isomerase (TIM): BS3272_04410.
(2) D-Glyceraldehyde 3-phosphate <=> 3-Phospho-D-glyceroyl phosphate. D-Glyceraldehyde 3-phosphate + Orthophosphate + NAD+ <=> 3-Phospho-D-glyceroyl phosphate + NADH + H+ (R01061, EC 1.2.1.12). Catalysed by glyceraldehyde 3-phosphate dehydrogenase (phosphorylating): gap (BS3272_02505).
(3) 3-Phospho-D-glyceroyl phosphate <=> 3-Phospho-D-glycerate. ATP + 3-Phospho-D-glycerate <=> ADP + 3-Phospho-D-glyceroyl phosphate (R01512, EC 2.7.2.3). Catalysed by phosphoglycerate kinase: BS3272_04405.
(4) 3-Phospho-D-glycerate <=> 2-Phospho-D-glycerate. 2-Phospho-D-glycerate <=> 3-Phospho-D-glycerate (R01518, EC 5.4.2.11). Catalysed by 2,3-bisphosphoglycerate-dependent phosphoglycerate mutase: BS3272_05595, BS3272_08235.
(5) 2-Phospho-D-glycerate <=> Phosphoenolpyruvate. 2-Phospho-D-glycerate <=> Phosphoenolpyruvate + H2O (R00658, EC 4.2.1.11). Catalysed by enolase 1/2/3: eno (BS3272_06740), eno (BS3272_10245).
(6) Phosphoenolpyruvate => Pyruvate. ATP + Pyruvate <=> ADP + Phosphoenolpyruvate (R00200, EC 2.7.1.40). Catalysed by pyruvate kinase: pyk (BS3272_06510).

Glycolysis (Embden-Meyerhof pathway), glucose => pyruvate (module M00001, partly present)
(1) alpha-D-Glucose => alpha-D-Glucose 6-phosphate. Polyphosphate + alpha-D-Glucose <=> Polyphosphate + alpha-D-Glucose 6-phosphate (R02189, EC 2.7.1.63). Catalysed by polyphosphate glucokinase: BS3272_04275.
(2) alpha-D-Glucose 6-phosphate <=> D-Fructose 6-phosphate (R13199, EC 5.3.1.9). Catalysed by glucose-6-phosphate isomerase: pgi (BS3272_01575), pgi (BS3272_01830).
(3) D-Fructose 6-phosphate => D-Fructose 1,6-bisphosphate. Reaction R00756 or R05805. No gene is listed for this step.
(4) D-Fructose 1,6-bisphosphate <=> Glycerone phosphate + D-Glyceraldehyde 3-phosphate. Reaction R01068. No gene is listed for this step.
(5) Glycerone phosphate <=> D-Glyceraldehyde 3-phosphate. Reaction R01015 (BS3272_04410), as in step 1 of module M00002.
(6) D-Glyceraldehyde 3-phosphate <=> 3-Phospho-D-glyceroyl phosphate. Reaction R01061 (gap), as in step 2 of module M00002.
(7) 3-Phospho-D-glyceroyl phosphate <=> 3-Phospho-D-glycerate. Reaction R01512 (BS3272_04405), as in step 3 of module M00002.
(8) 3-Phospho-D-glycerate <=> 2-Phospho-D-glycerate. Reaction R01518 (BS3272_05595, BS3272_08235), as in step 4 of module M00002.
(9) 2-Phospho-D-glycerate <=> Phosphoenolpyruvate. Reaction R00658 (eno), as in step 5 of module M00002.
(10) Phosphoenolpyruvate => Pyruvate. Reaction R00200 (pyk), as in step 6 of module M00002.

Further reactions
  Enzyme N6-(dihydrolipoyl)lysine <=> Enzyme N6-(lipoyl)lysine. Enzyme N6-(dihydrolipoyl)lysine + NAD+ <=> Enzyme N6-(lipoyl)lysine + NADH + H+ (R07618, EC 1.8.1.4). Catalysed by dihydrolipoyl dehydrogenase: BS3272_05900.
  alpha-D-Glucose <=> beta-D-Glucose (R01602, EC 5.1.3.3). Catalysed by aldose 1-epimerase: BS3272_02495.
  beta-D-Glucose => beta-D-Glucose 6-phosphate. Polyphosphate + beta-D-Glucose <=> Polyphosphate + beta-D-Glucose 6-phosphate (R02187, EC 2.7.1.63). Catalysed by polyphosphate glucokinase: BS3272_04275.
  alpha-D-Glucose 6-phosphate <=> beta-D-Glucose 6-phosphate (R02739, EC 5.3.1.9). Catalysed by glucose-6-phosphate isomerase: pgi.
  alpha-D-Glucose 6-phosphate <=> beta-D-Fructose 6-phosphate (R02740, EC 5.3.1.9). Catalysed by glucose-6-phosphate isomerase: pgi.
  (S)-Lactate <=> Pyruvate. (S)-Lactate + NAD+ <=> Pyruvate + NADH + H+ (R00703, EC 1.1.1.27). Catalysed by L-lactate dehydrogenase: BS3272_03275, BS3272_10665.
  Ethanol <=> Acetaldehyde. Ethanol + NADP+ <=> Acetaldehyde + NADPH + H+ (R00746, EC 1.1.1.2). Catalysed by alcohol dehydrogenase (NADP+): BS3272_04535.
  Ethanol <=> Acetaldehyde. Ethanol + NAD+ <=> Acetaldehyde + NADH + H+ (R00754, EC 1.1.1.1). Catalysed by acetaldehyde dehydrogenase / alcohol dehydrogenase: adhE (BS3272_01195).
  D-Glucose 1-phosphate <=> alpha-D-Glucose 6-phosphate (R00959, EC 5.4.2.2). Catalysed by phosphoglucomutase: BS3272_08395.

Modules complete in this genome
  Glycolysis, core module involving three-carbon compounds (M00002)
